Carbohydrate-active enzymes of one genome, by CAZy family (locus or protein name [GenBank protein]).
Glycoside Hydrolases (GH) in 169 proteins; GlycosylTransferases (GT) in 42 proteins; Polysaccharide Lyases (PL) in 9 proteins; Carbohydrate Esterases (CE) in 7 proteins; Carbohydrate-Binding Modules (CBM) in 44 proteins

GH1 (2): HZI73_15025 [QUI23515.1]; HZI73_07220 [QUI22101.1]
GH2 (24): HZI73_25495 [QUI25444.1]; HZI73_08005 [QUI22242.1]; HZI73_22015 [QUI24811.1]; HZI73_09105 [QUI22449.1]; HZI73_07885 [QUI22219.1]; HZI73_01420 [QUI21034.1]; HZI73_18840 [QUI24221.1]; HZI73_18545 [QUI24168.1]; HZI73_17815 [QUI24036.1]; HZI73_16350 [QUI23767.1]; HZI73_02345 [QUI21192.1]; HZI73_08060 [QUI22253.1]; HZI73_07325 [QUI22121.1]; HZI73_23430 [QUI25063.1]; HZI73_10840 [QUI22754.1]; HZI73_07410 [QUI22138.1]; HZI73_14700 [QUI25740.1]; HZI73_21315 [QUI24682.1]; HZI73_00960 [QUI20951.1]; HZI73_21345 [QUI24688.1]; HZI73_04530 [QUI21602.1]; HZI73_25500 [QUI25445.1]; HZI73_07930 [QUI22228.1]; HZI73_20060 [QUI24452.1]
GH2+CBM32 (1): HZI73_04540 [QUI21604.1]
GH3 (12): HZI73_15080 [QUI23525.1]; HZI73_04645 [QUI21624.1]; HZI73_21590 [QUI24732.1]; HZI73_16335 [QUI23764.1]; HZI73_12315 [QUI23026.1]; HZI73_07125 [QUI25621.1]; HZI73_12330 (NagZ) [QUI23028.1]; HZI73_07070 [QUI22074.1]; HZI73_05475 [QUI21777.1]; HZI73_19130 (BglX) [QUI24278.1]; HZI73_07360 [QUI22128.1]; HZI73_18715 [QUI24198.1]
GH4 (2): HZI73_15380 [QUI23583.1]; HZI73_23485 [QUI25074.1]
GH5 (1): HZI73_17335 [QUI25772.1]
GH5+CBM2 (1): HZI73_17905 [QUI24052.1]
GH5+CBM35 (1): HZI73_02995 [QUI25581.1]
GH9+CBM3 (1): HZI73_23470 [QUI25071.1]
GH10 (1): HZI73_05470 [QUI21776.1]
GH13 (5): HZI73_02245 [QUI25571.1]; HZI73_02250 [QUI21176.1]; HZI73_20710 [QUI24574.1]; HZI73_11300 [QUI22839.1]; HZI73_07495 [QUI22154.1]
GH16 (1): HZI73_24995 [QUI25357.1]
GH16+CBM61 (1): HZI73_25000 [QUI25358.1]
GH16+CBM92 (1): HZI73_07935 [QUI22229.1]
GH18 (6): HZI73_15230 [QUI23555.1]; HZI73_00710 [QUI20917.1]; HZI73_08350 [QUI22308.1]; HZI73_09360 [QUI25654.1]; HZI73_12510 [QUI23058.1]; HZI73_14375 [QUI23399.1]
GH26 (2): HZI73_01055 [QUI20968.1]; HZI73_01050 [QUI20967.1]
GH28 (3): HZI73_07305 [QUI22117.1]; HZI73_21010 [QUI24630.1]; HZI73_07295 [QUI22115.1]
GH29 (9): HZI73_08345 [QUI22307.1]; HZI73_07415 [QUI22139.1]; HZI73_10775 [QUI22744.1]; HZI73_20115 [QUI24462.1]; HZI73_11935 [QUI25694.1]; HZI73_08355 [QUI22309.1]; HZI73_20055 [QUI24451.1]; HZI73_21305 [QUI25825.1]; HZI73_16075 [QUI25756.1]
GH30 (2): HZI73_16345 [QUI23766.1]; HZI73_07590 [QUI22171.1]
GH31 (5): HZI73_15860 [QUI23674.1]; HZI73_25180 (YicI) [QUI25389.1]; HZI73_04740 [QUI21642.1]; HZI73_07955 (YicI) [QUI22232.1]; HZI73_15555 [QUI23617.1]
GH31+CBM35 (1): HZI73_00990 [QUI20955.1]
GH31+CBM35+CBM35+CBM61 (1): HZI73_00985 [QUI25554.1]
GH36 (3): HZI73_08370 [QUI22312.1]; HZI73_24500 [QUI25267.1]; HZI73_20735 [QUI24579.1]
GH38 (7): HZI73_04440 [QUI21584.1]; HZI73_21555 [QUI24725.1]; HZI73_07110 [QUI22081.1]; HZI73_09205 [QUI22468.1]; HZI73_07105 [QUI22080.1]; HZI73_04445 [QUI21585.1]; HZI73_15830 [QUI23668.1]
GH39 (1): HZI73_10770 [QUI22743.1]
GH42 (2): HZI73_10805 [QUI22748.1]; HZI73_20620 [QUI24557.1]
GH43+CBM91 (2): HZI73_24275 [QUI25223.1]; HZI73_07950 [QUI22231.1]
GH48+CBM2 (1): HZI73_23475 [QUI25072.1]
GH50 (3): HZI73_10505 [QUI22698.1]; HZI73_25510 [QUI25447.1]; HZI73_25505 [QUI25446.1]
GH52 (1): HZI73_10830 [QUI22752.1]
GH65 (4): HZI73_01015 [QUI20960.1]; HZI73_10655 [QUI22724.1]; HZI73_07615 [QUI25628.1]; HZI73_23935 [QUI25157.1]
GH67 (1): HZI73_25175 [QUI25388.1]
GH77 (1): HZI73_03550 (MalQ) [QUI21415.1]
GH78 (2): HZI73_01415 [QUI21033.1]; HZI73_09255 [QUI22478.1]
GH82 (1): HZI73_07820 [QUI22206.1]
GH86 (3): HZI73_17895 [QUI24050.1]; HZI73_20045 [QUI24449.1]; HZI73_21835 [QUI24778.1]
GH88 (1): HZI73_20950 [QUI24622.1]
GH94 (3): HZI73_21460 [QUI24709.1]; HZI73_25140 [QUI25382.1]; HZI73_08615 [QUI22358.1]
GH95 (4): HZI73_25330 [QUI25415.1]; HZI73_16400 [QUI23774.1]; HZI73_16340 [QUI23765.1]; HZI73_16315 [QUI23760.1]
GH97 (1): HZI73_16330 [QUI23763.1]
GH105 (3): HZI73_20965 [QUI24625.1]; HZI73_21015 [QUI24631.1]; HZI73_14695 [QUI23457.1]
GH110 (1): HZI73_08050 (fragment) [QUI22251.1]
GH116 (1): HZI73_17575 [QUI23995.1]
GH117 (5): HZI73_21320 [QUI24683.1]; HZI73_22090 [QUI24825.1]; HZI73_25100 [QUI25374.1]; HZI73_24990 [QUI25356.1]; HZI73_21815 (fragment) [QUI24776.1]
GH120 (1): HZI73_02530 [QUI25576.1]
GH123 (1): HZI73_02500 [QUI21221.1]
GH127 (2): HZI73_07345 [QUI22125.1]; HZI73_07900 [QUI22222.1]
GH130 (8): HZI73_18995 [QUI24251.1]; HZI73_19020 [QUI24256.1]; HZI73_15795 [QUI23662.1]; HZI73_04790 [QUI21650.1]; HZI73_10845 [QUI22755.1]; HZI73_18550 [QUI25793.1]; HZI73_07080 [QUI22076.1]; HZI73_02305 [QUI21185.1]
GH136+CBM96 (1): HZI73_07255 [QUI22108.1]
GH150 (2): HZI73_24395 [QUI25246.1]; HZI73_08000 [QUI22241.1]
GH150+GH150 (1): HZI73_07350 [QUI22126.1]
GH151 (3): HZI73_10870 [QUI22760.1]; HZI73_23760 (fragment) [QUI25127.1]; HZI73_10825 [QUI25677.1]
GH154 (1): HZI73_26000 [QUI25535.1]
GH159 (1): HZI73_24885 [QUI25337.1]
GH161 (1): HZI73_21040 [QUI24636.1]
GH167+CBM50 (1): HZI73_07895 [QUI22221.1]
GH171 (1): HZI73_08395 [QUI22317.1]
GH190 (1): HZI73_06360 [QUI21946.1]
GHnc+CBM50 (1): HZI73_03295 [QUI21368.1]
GHnc+CBM9+CBM6 (1): HZI73_10810 [QUI22749.1]
GT1 (2): HZI73_24845 [QUI25329.1]; HZI73_05835 [QUI21847.1]
GT2 (9): HZI73_08770 [QUI22388.1]; HZI73_21780 [QUI24769.1]; HZI73_21850 [QUI24780.1]; HZI73_03205 [QUI21350.1]; HZI73_01995 [QUI21132.1]; HZI73_03175 [QUI21344.1]; HZI73_23155 [QUI25011.1]; HZI73_24000 [QUI25169.1]; HZI73_09340 [QUI22493.1]
GT2+GT2 (1): HZI73_08785 [QUI22390.1]
GT4 (11): HZI73_10275 [QUI22659.1]; HZI73_09905 [QUI22595.1]; HZI73_22975 [QUI24977.1]; HZI73_21775 [QUI24768.1]; HZI73_05800 [QUI21840.1]; HZI73_21860 [QUI24782.1]; HZI73_23100 [QUI25002.1]; HZI73_06410 [QUI21955.1]; HZI73_18915 (fragment) [QUI24235.1]; HZI73_21875 [QUI24785.1]; HZI73_06425 [QUI21958.1]
GT5 (1): HZI73_00920 [QUI20944.1]
GT8 (1): HZI73_01980 [QUI21129.1]
GT26 (1): HZI73_22945 [QUI24971.1]
GT28 (3): HZI73_02805 [QUI21277.1]; HZI73_04205 [QUI21543.1]; HZI73_04200 [QUI21542.1]
GT35 (1): HZI73_03605 [QUI25590.1]
GT39 (1): HZI73_09350 [QUI22495.1]
GT51 (3): HZI73_19375 [QUI24324.1]; HZI73_06535 [QUI21977.1]; HZI73_06525 [QUI21976.1]
GT119 (3): HZI73_13310 [QUI25714.1]; HZI73_14040 (RodA) [QUI23339.1]; HZI73_14940 [QUI23499.1]
GT121 (1): HZI73_22955 [QUI24973.1]
GTnc (3): HZI73_23110 [QUI25004.1]; HZI73_22980 [QUI24978.1]; HZI73_09900 [QUI22594.1]
GTnc+GTnc (1): HZI73_08775 [QUI25645.1]
PL7 (1): HZI73_16425 [QUI23779.1]
PL8 (1): HZI73_07975 [QUI22236.1]
PL17 (1): HZI73_21220 [QUI24665.1]
PL22 (1): HZI73_20970 [QUI24626.1]
PL33 (2): HZI73_25700 [QUI25485.1]; HZI73_18710 [QUI24197.1]
PLnc (1): HZI73_21270 [QUI24674.1]
CE2+GH39 (1): HZI73_04800 [QUI21652.1]
CE4 (3): HZI73_04210 [QUI21544.1]; HZI73_01160 [QUI20988.1]; HZI73_06710 [QUI22011.1]
CE9 (1): HZI73_20035 (NagA) [QUI24447.1]
CE20 (2): HZI73_22025 [QUI24813.1]; HZI73_10835 [QUI22753.1]
CBM5+CBM5 (1): HZI73_10155 [QUI22638.1]
CBM16+CBM6+CBM16+CBMnc+CBMnc (1): HZI73_16415 [QUI23777.1]
CBM16+GH16 (1): HZI73_14775 [QUI23471.1]
CBM21+CBM21 (1): HZI73_17340 [QUI23948.1]
CBM32+PL44+PL7+CBMnc (1): HZI73_18865 [QUI24226.1]
CBM34+GH13 (2): HZI73_19520 [QUI24350.1]; HZI73_00115 [QUI20808.1]
CBM48+GH13 (1): HZI73_17355 (GlgB) [QUI23951.1]
CBM50 (8): HZI73_17110 [QUI23903.1]; HZI73_03425 [QUI21392.1]; HZI73_25905 [QUI25517.1]; HZI73_14060 [QUI23343.1]; HZI73_02880 [QUI21292.1]; HZI73_09800 (PepF) [QUI22575.1]; HZI73_00965 [QUI20952.1]; HZI73_17820 [QUI24037.1]
CBM50+CBM50+CBM50 (1): HZI73_15185 [QUI23546.1]
CBM50+CBM50+CBM50+GH18 (1): HZI73_14500 [QUI23422.1]
CBM50+CBM50+GH18 (1): HZI73_19920 [QUI24426.1]
CBM54 (1): HZI73_21955 [QUI24801.1]
CBM56+GH26+CBM6 (1): HZI73_01085 [QUI20973.1]
CBM61 (1): HZI73_18540 [QUI24167.1]
CBM66 (1): HZI73_04875 [QUI21667.1]

Name of this entry: Vallitalea pronyensis FatNI3.